Tetrahydrofolate biosynthesis II

Organism: Malus domestica
Source: Plant Reactome R-MDO-1119523; GO: tetrahydrofolate biosynthetic process (GO:0046654)

Inferred computationally, by protein orthology, from the curated rice pathway; names of forms and residue numbers follow that pathway's proteins.

Parent pathway: Cofactor biosyntheses

Steps, following the curated links (steps without a link are placed after those that make their inputs):

Step 1. dihydroneopterin aldolase
Reaction: dihydroneopterin → glycolaldehyde + 6-hydroxymethyl-dihydropterin
Takes place in: cytosol
Enzyme or catalyst: Homologues of dihydroneopterin aldolase (LOC_OS08G44210.1), dihydroneopterin aldolase activity (EC 4.1.2.25)
Where:
  dihydroneopterin = 7,8-dihydroneopterin
  Homologues of dihydroneopterin aldolase (LOC_OS08G44210.1) = any of LOC103454181, LOC103449579
Next: step 2

Step 2. 2-amino-4-hydroxy-6-hydroxymethyldihydropteridine pyrophosphokinase
Reaction: 6-hydroxymethyl-dihydropterin + ATP → 2-amino-4-hydroxy-6-hydroxymethyl-7,8-dihydropteridine diphosphate + AMP
Takes place in: cytosol
Enzyme or catalyst: Homologues of folic acid synthesis protein (LOC_OS07G42632.1), 2-amino-4-hydroxy-6-hydroxymethyldihydropteridine diphosphokinase activity (EC 2.7.6.3)
Where:
  2-amino-4-hydroxy-6-hydroxymethyl-7,8-dihydropteridine diphosphate = (2-amino-4-hydroxy-7,8-dihydropteridin-6-yl)methyl trihydrogen diphosphate
  Homologues of folic acid synthesis protein (LOC_OS07G42632.1) = any of LOC103446277, MD06G0020100
Next: step 3

Step 3. Dihydropteroate synthase
Reaction: ABENZ + 2-amino-4-hydroxy-6-hydroxymethyl-7,8-dihydropteridine diphosphate → 7,8-dihydropteroate + PPi
Takes place in: cytosol
Enzyme or catalyst: dihydropteroate synthase, dihydropteroate synthase activity (EC 2.5.1.15)
Where:
  ABENZ = 4-aminobenzoic acid
  7,8-dihydropteroate = 7,8-dihydropteroic acid
  dihydropteroate synthase = any of Homologues of folic acid synthesis protein (LOC_OS07G42632.1), Homologues of vacuolar protein-sorting protein bro1 (LOC_OS10G35250.1)
  Homologues of vacuolar protein-sorting protein bro1 (LOC_OS10G35250.1) = any of LOC103402624, MD13G0027800

Step 4. dihydrofolate reductase
Reaction: DHF + NADPH + H+ → NADP+ + THF
Takes place in: cytosol
Enzyme or catalyst: Homologues of bifunctional dihydrofolate reductase-thymidylate synthase (LOC_OS12G26060.1), dihydrofolate reductase activity (EC 1.5.1.3)
Where:
  DHF = dihydrofolate(2-)
  THF = (6S)-5,6,7,8-tetrahydrofolate(2-)
  Homologues of bifunctional dihydrofolate reductase-thymidylate synthase (LOC_OS12G26060.1) = any of MD05G0053200, MD05G0053300, MD10G0059400
Next: step 6, step 5
Leads on, in another pathway, to: Glycine hydroxymethyltransferase (in Glycine biosynthesis I); Glycine hydroxymethyltransferase II (in Folate polyglutamylation I)

Step 5. tetrahydrofolate synthase
Reaction: ATP + L-Glu + THF → ADP + Pi + THF-L-glutamate
Takes place in: cytosol
Enzyme or catalyst: tetrahydrofolate synthase, tetrahydrofolylpolyglutamate synthase activity (EC 6.3.2.17)
Where:
  L-Glu = L-glutamate(1-)
  THF-L-glutamate = 5,6,7,8-tetrahydrofolyl-L-glutamic acid
  tetrahydrofolate synthase = any of Homologues of folylpolyglutamate synthetase (LOC_OS10G35940.1), LOC103418283
  Homologues of folylpolyglutamate synthetase (LOC_OS10G35940.1) = any of LOC103444473, LOC103435496

Step 6. folylpolyglutamate synthetase
Reaction: ATP + a tetrahydrofolate polyglutamate + L-Glu → ADP + Pi + a tetrahydrofolate polyglutamate
Takes place in: cytosol
Enzyme or catalyst: tetrahydrofolate synthase, tetrahydrofolylpolyglutamate synthase activity (EC 6.3.2.17)
Follows, from another pathway: Glycine hydroxymethyltransferase (in Glycine biosynthesis I)

Step 7. an N10-formyl-tetrahydrofolate+ADP+phosphate->a tetrahydrofolate polyglutamate+ATP+formate
Reaction: an N10-formyl-tetrahydrofolate + ADP + Pi → a tetrahydrofolate polyglutamate + ATP + HCOOH
Takes place in: cytosol
Enzyme or catalyst: Homologues of formate--tetrahydrofolate ligase (LOC_OS09G27420.1)
Where:
  HCOOH = formate
  Homologues of formate--tetrahydrofolate ligase (LOC_OS09G27420.1) = any of LOC103452435, LOC114819420

Members (14): LOC103402624, LOC103418283, LOC103435496, LOC103444473, LOC103446277, LOC103449579, LOC103452435, LOC103454181, LOC114819420, MD05G0053200, MD05G0053300, MD06G0020100, MD10G0059400, MD13G0027800